One subsystem of EMBL GEMs Aidingimonas halophila DSM 19219, a genome-scale metabolic model of Aidingimonas halophila DSM 19219: 97 reactions and 64 genes.
The model file names no subsystems; reactions are grouped by the subsystem or pathway that their identifiers have in BiGG, VMH, KEGG or MetaCyc, so a group may be only a fragment of its pathway.

reaction | equation | compartment | EC | gene rule | PMID
Adenylate kinase | AMP + ATP ⇌ 2 ADP | cytosol | 2.7.4.3 | WP_092568289.1 | -
Adentylate kinase (GTP) | AMP + GTP ⇌ ADP + GDP | cytosol | 2.7.4.4 | WP_092568289.1 | -
Adenylate cyclase | ATP → CAMP + Diphosphate | cytosol | 4.6.1.1 | WP_092567762.1 | -
3',5'-cyclic-nucleotide phosphodiesterase | CAMP + H2O → AMP + H+ | cytosol | 3.1.4.53 | WP_092567756.1 or WP_092570288.1 | -
Ap4A synthetase | 2 ATP + H+ → P1,P4-Bis(5'-adenosyl) tetraphosphate + Diphosphate | cytosol | 2.7.7 | WP_092568599.1 | -
Ap4A hydrolase | P1,P4-Bis(5'-adenosyl) tetraphosphate + H2O → 2 ADP + 2 H+ | cytosol | 3.6.1.41 | WP_092568229.1 | -
ATP amine hydrolysis (spontaneous) | ATP + H+ + H2O → ITP + Ammonium | cytosol | 3.5.4.18 | none (spontaneous) | -
Adentylate kinase (ITP) | AMP + ITP ⇌ ADP + IDP | cytosol | - | WP_092568289.1 | -
Nucleoside-triphosphatase (ITP) | H2O + ITP → H+ + IDP + Phosphate | cytosol | 3.6.1.5 | WP_092567687.1 | -
Nucleoside triphosphate pyrophosphorylase (itp) | H2O + ITP → H+ + IMP + Diphosphate | cytosol | 3.6.1.8 | WP_092569025.1 | -
5'-nucleotidase (IMP) | H2O + IMP → Inosine + Phosphate | cytosol | 3.1.3.5 | WP_092567856.1 | -
Inosine hydrolase | H2O + Inosine → Hypoxanthine + D-Ribose | cytosol | 3.2.2.8 | WP_092569827.1 | -
Hypoxanthine dehydrogenase | H2O + Hypoxanthine + NAD+ → H+ + NADH + Xanthine | cytosol | 1.17.1.4 | WP_092567475.1 or WP_092567481.1 or (WP_092571771.1 and WP_092571773.1) | -
Purine-nucleoside phosphorylase (Xanthosine) | Phosphate + Xanthosine ⇌ Alpha-D-Ribose 1-phosphate + Xanthine | cytosol | 2.4.2.1 | WP_092570693.1 | -
Purine-nucleoside phosphorylase (Adenosine) | Adenosine + Phosphate ⇌ Adenine + Alpha-D-Ribose 1-phosphate | cytosol | 2.4.2.1 | WP_092570693.1 | -
Adenine deaminase | Adenine + H+ + H2O → Hypoxanthine + Ammonium | cytosol | 3.5.4.2 | WP_092568886.1 | -
Hypoxanthine phosphoribosyltransferase (Hypoxanthine) | Hypoxanthine + 5-Phospho-alpha-D-ribose 1-diphosphate → IMP + Diphosphate | cytosol | 2.4.2.8 | WP_092569474.1 or WP_092569509.1 | -
Purine-nucleoside phosphorylase (Inosine) | Inosine + Phosphate ⇌ Hypoxanthine + Alpha-D-Ribose 1-phosphate | cytosol | 2.4.2.15 | WP_092570693.1 | -
Purine-nucleoside phosphorylase (Deoxyinosine) | Deoxyinosine + Phosphate ⇌ 2-Deoxy-D-ribose 1-phosphate + Hypoxanthine | cytosol | 2.4.2.4 | WP_092570693.1 | -
Deoxyuridine phosphorylase | Deoxyuridine + Phosphate ⇌ 2-Deoxy-D-ribose 1-phosphate + Uracil | cytosol | 2.4.2.4 | WP_092570693.1 or WP_092570697.1 | -
Purine-nucleoside phosphorylase (Deoxyadenosine) | Deoxyadenosine + Phosphate ⇌ 2-Deoxy-D-ribose 1-phosphate + Adenine | cytosol | 2.4.2.1 | WP_092570693.1 | -
Purine-nucleoside phosphorylase (Deoxyguanosine) | Deoxyguanosine + Phosphate ⇌ 2-Deoxy-D-ribose 1-phosphate + Guanine | cytosol | 2.4.2.4 | WP_092570693.1 | -
Thymidine phosphorylase | Phosphate + Thymidine ⇌ 2-Deoxy-D-ribose 1-phosphate + Thymine | cytosol | 2.4.2.4 | WP_092570697.1 | -
Guanine deaminase | Guanine + H+ + H2O → Ammonium + Xanthine | cytosol | 3.5.4.3 | WP_092568351.1 or WP_092570180.1 or WP_092571768.1 | -
Xanthine dehydrogenase | H2O + NAD+ + Xanthine → H+ + NADH + Urate | cytosol | 1.17.1.4 | WP_092567475.1 or WP_092567481.1 or (WP_092571771.1 and WP_092571773.1) | -
Xanthine phosphoribosyltransferase | 5-Phospho-alpha-D-ribose 1-diphosphate + Xanthine → Diphosphate + Xanthosine 5'-phosphate | cytosol | 2.4.2.8 | WP_092569474.1 | -
5'-nucleotidase (XMP) | H2O + Xanthosine 5'-phosphate → Phosphate + Xanthosine | cytosol | 3.1.3.5 | WP_092567856.1 | -
Xanthosine hydrolase | H2O + Xanthosine → D-Ribose + Xanthine | cytosol | 3.2.2.1 | WP_092569827.1 | -
Guanine phosphoribosyltransferase | Guanine + 5-Phospho-alpha-D-ribose 1-diphosphate → GMP + Diphosphate | cytosol | 2.4.2.8 | WP_092569474.1 or WP_092569509.1 | -
Guanylate kinase (GMP:ATP) | ATP + GMP ⇌ ADP + GDP | cytosol | 2.7.4.8 | WP_092568742.1 or WP_092572031.1 | -
5'-nucleotidase (GMP) | GMP + H2O → Guanosine + Phosphate | cytosol | 3.1.3.5 | WP_092567856.1 | -
Purine-nucleoside phosphorylase (Guanosine) | Guanosine + Phosphate ⇌ Guanine + Alpha-D-Ribose 1-phosphate | cytosol | 2.4.2.15 | WP_092570693.1 | -
Adenine phosphoribosyltransferase | Adenine + 5-Phospho-alpha-D-ribose 1-diphosphate → AMP + Diphosphate | cytosol | 2.4.2.8 | WP_092569473.1 | -
Dihydrouracil dehydrogenase (NAD) | 5,6-dihydrouracil + NAD+ ⇌ H+ + NADH + Uracil | cytosol | 1.3.1.1 | - | -
Uracil phosphoribosyltransferase | 5-Phospho-alpha-D-ribose 1-diphosphate + Uracil → Diphosphate + UMP | cytosol | 2.4.2.9 | WP_092569476.1 | -
5'-nucleotidase (UMP) | H2O + UMP → Phosphate + Uridine | cytosol | 3.1.3.5 | WP_092567856.1 or WP_092568941.1 | -
UMP kinase | ATP + UMP ⇌ ADP + UDP | cytosol | 2.7.4.4 | WP_092568593.1 or WP_092569405.1 | -
Cytosine deaminase | Cytosine + H+ + H2O → Ammonium + Uracil | cytosol | 3.5.4.1 | WP_092568311.1 or WP_092569275.1 | -
Cytidylate kinase (CMP) | ATP + CMP ⇌ ADP + CDP | cytosol | 2.7.4.25 | WP_092569405.1 | -
Nucleoside-diphosphate kinase (ATP:CDP) | ATP + CDP ⇌ ADP + CTP | cytosol | 2.7.4.6 | WP_092568289.1 or WP_092569217.1 | -
Nucleoside-triphosphatase (CTP) | CTP + H2O → CDP + H+ + Phosphate | cytosol | 3.6.1.5 | WP_092567687.1 | -
Ribonucleoside-diphosphate reductase (CDP) | CDP + Reduced thioredoxin → DCDP + H2O + Oxidized thioredoxin | cytosol | 1.17.4.1 | WP_092568613.1 or WP_092569359.1 or (WP_092568163.1 and WP_092568164.1) | -
Cytidylate kinase (dCMP) | ATP + DCMP ⇌ ADP + DCDP | cytosol | 2.7.4.25 | WP_092569405.1 | -
Nucleoside-diphosphate kinase (ATP:dCDP) | ATP + DCDP ⇌ ADP + DCTP | cytosol | 2.7.4.6 | WP_092568289.1 or WP_092569217.1 | -
DCTP deaminase | DCTP + H+ + H2O → DUTP + Ammonium | cytosol | 3.5.4.13 | WP_092570304.1 | -
DUTP diphosphatase | DUTP + H2O → DUMP + H+ + Diphosphate | cytosol | 3.6.1.23 | WP_092568509.1 | -
5'-nucleotidase (dUMP) | DUMP + H2O → Deoxyuridine + Phosphate | cytosol | 3.1.3.89 | WP_092567856.1 or WP_092568941.1 | -
Thymidylate synthase | DUMP + 5,10-Methylenetetrahydrofolate → 7,8-Dihydrofolate + DTMP | cytosol | 2.1.1.45 | WP_092567804.1 | -
DTMP kinase | ATP + DTMP ⇌ ADP + DTDP | cytosol | 2.7.4.9 | WP_092567549.1 | -
Nucleoside-diphosphate kinase (ATP:dTDP) | ATP + DTDP ⇌ ADP + DTTP | cytosol | 2.7.4.6 | WP_092568289.1 or WP_092569217.1 | -
Nucleoside triphosphate pyrophosphorylase (dttp) | DTTP + H2O → DTMP + H+ + Diphosphate | cytosol | 3.6.1.19 | WP_092567506.1 | -
5'-nucleotidase (dTMP) | DTMP + H2O → Phosphate + Thymidine | cytosol | 3.1.3.89 | WP_092567856.1 or WP_092568941.1 | -
Nucleoside-diphosphate kinase (ATP:dUDP) | ATP + DUDP ⇌ ADP + DUTP | cytosol | 2.7.4.6 | WP_092568289.1 or WP_092569217.1 | -
Nucleoside triphosphate pyrophosphorylase (dctp) | DCTP + H2O → DCMP + H+ + Diphosphate | cytosol | 3.6.1.65 | WP_092567506.1 or WP_092567572.1 | -
5'-nucleotidase (dCMP) | DCMP + H2O → Deoxycytidine + Phosphate | cytosol | 3.1.3.89 | WP_092567856.1 | -
Deoxycytidine deaminase | Deoxycytidine + H+ + H2O → Deoxyuridine + Ammonium | cytosol | 3.5.4.5 | WP_092570691.1 | -
Ribonucleoside-diphosphate reductase (CDP) (glutaredoxin) | CDP + Glutaredoxin (reduced) → DCDP + Glutaredoxin (oxidized) + H2O | cytosol | - | (WP_092568163.1 and WP_092568164.1 and WP_092569859.1) or (WP_092568163.1 and WP_092568164.1 and WP_092572155.1) | -
Nucleoside triphosphate pyrophosphorylase (ctp) | CTP + H2O → CMP + H+ + Diphosphate | cytosol | 3.6.1.8 | WP_092567506.1 or WP_092567572.1 | -
Diguanylate cyclase | 2 GTP → 2 Diphosphate + Cyclic diguanosine monophosphate | cytosol | - | WP_092567484.1 or WP_092567577.1 or WP_092568142.1 or WP_092568955.1 or WP_092569159.1 or WP_092570360.1 or WP_092570393.1 or WP_092570437.1 or WP_092570594.1 or WP_092571089.1 or WP_092571569.1 or WP_092571840.1 or WP_092572202.1 | -
GTP amine hydrolysis (spontaneous) | GTP + H+ + H2O → Ammonium + XTP | cytosol | - | none (spontaneous) | -
Nucleoside triphosphate pyrophosphorylase (xtp) | H2O + XTP → H+ + Diphosphate + Xanthosine 5'-phosphate | cytosol | 3.6.1.66 | WP_092569025.1 | -
Guanylate cyclase | GTP → 3',5'-Cyclic GMP + Diphosphate | cytosol | 4.6.1.2 | WP_092567762.1 | -
3',5'-cyclic-nucleotide phosphodiesterase | 3',5'-Cyclic GMP + H2O → GMP + H+ | cytosol | 3.1.4.35 | WP_092567756.1 or WP_092570288.1 | -
Linear diguanylate phosphodiesterase | H2O + 5-Phosphoguanylyl(3->5)guanosine → 2 GMP + H+ | cytosol | - | - | -
Malonic semialdehyde reductase | H+ + Malonate semialdehyde + NADPH → 3-Hydroxypropanoate + NADP+ | cytosol | 1.1.1.298 | WP_092570270.1 | -
Nucleoside-diphosphate kinase (ATP:GDP) | ATP + GDP ⇌ ADP + GTP | cytosol | 2.7.4.6 | WP_092568289.1 or WP_092569217.1 | -
Nucleoside-diphosphate kinase (ATP:UDP) | ATP + UDP ⇌ ADP + UTP | cytosol | 2.7.4.6 | WP_092568289.1 or WP_092569217.1 | -
Nucleoside triphosphate pyrophosphorylase (utp) | H2O + UTP → H+ + Diphosphate + UMP | cytosol | 3.6.1.8 | WP_092567506.1 | -
Nicotinate-nucleotide adenylyltransferase | ATP + H+ + Nicotinate D-ribonucleotide ⇌ Deamino-NAD+ + Diphosphate | cytosol | 2.7.7.18 | WP_092569446.1 or WP_092569829.1 | -
5'-nucleotidase (CMP) | CMP + H2O → Cytidine + Phosphate | cytosol | 3.1.3.91 | WP_092567856.1 | -
Cytidine deaminase | Cytidine + H+ + H2O → Ammonium + Uridine | cytosol | 3.5.4.5 | WP_092570691.1 | -
5'-nucleotidase (AMP) | AMP + H2O → Adenosine + Phosphate | cytosol | 3.1.3.5 | WP_092567856.1 | -
Adenosine deaminase | Adenosine + H+ + H2O → Inosine + Ammonium | cytosol | 3.5.4.4 | WP_092571758.1 | -
Adenosine kinase | Adenosine + ATP → ADP + AMP + H+ | cytosol | 2.7.1.74 | WP_092568289.1 | -
Nucleoside-triphosphatase (GTP) | GTP + H2O → GDP + H+ + Phosphate | cytosol | 3.6.5.6 | WP_092567687.1 | -
Nucleoside triphosphate pyrophosphorylase (gtp) | GTP + H2O → GMP + H+ + Diphosphate | cytosol | 3.6.1.8 | WP_092567506.1 or WP_092567572.1 | -
Nucleoside triphosphate pyrophosphorylase (atp) | ATP + H2O → AMP + H+ + Diphosphate | cytosol | 3.6.1.8 | WP_092567506.1 | -
Ribonucleoside-diphosphate reductase (ADP) | ADP + Reduced thioredoxin → DADP + H2O + Oxidized thioredoxin | cytosol | 1.17.4.1 | WP_092568613.1 or WP_092569359.1 | -
Deoxyadenylate kinase | ATP + DAMP ⇌ ADP + DADP | cytosol | 2.7.4.3 | WP_092568228.1 or WP_092568289.1 | -
Nucleoside-diphosphate kinase (ATP:dADP) | ATP + DADP ⇌ ADP + DATP | cytosol | 2.7.4.6 | WP_092568289.1 or WP_092569217.1 | -
DATP amine hydrolysis (spontaneous) | DATP + H+ + H2O → DITP + Ammonium | cytosol | - | none (spontaneous) | -
Nucleoside triphosphate pyrophosphorylase (ditp) | DITP + H2O → DIMP + H+ + Diphosphate | cytosol | 3.6.1.66 | WP_092569025.1 | -
5'-nucleotidase (dIMP) | DIMP + H2O → Deoxyinosine + Phosphate | cytosol | - | WP_092567856.1 | -
Nucleoside triphosphate pyrophosphorylase (datp) | DATP + H2O → DAMP + H+ + Diphosphate | cytosol | 3.6.1.19 | WP_092567506.1 | -
5'-nucleotidase (dAMP) | DAMP + H2O → Deoxyadenosine + Phosphate | cytosol | 3.1.3.89 | WP_092567856.1 | -
Deoxyadenosine deaminase | Deoxyadenosine + H+ + H2O → Deoxyinosine + Ammonium | cytosol | 3.5.4.4 | WP_092571758.1 | -
Ribonucleoside-diphosphate reductase (ADP) (glutaredoxin) | ADP + Glutaredoxin (reduced) → DADP + Glutaredoxin (oxidized) + H2O | cytosol | - | (WP_092568163.1 and WP_092568164.1 and WP_092569859.1) or (WP_092568163.1 and WP_092568164.1 and WP_092572155.1) | -
Ribonucleoside-diphosphate reductase (GDP) | GDP + Reduced thioredoxin → DGDP + H2O + Oxidized thioredoxin | cytosol | 1.17.4.1 | WP_092568613.1 or WP_092569359.1 or (WP_092568163.1 and WP_092568164.1) | -
Deoxyguanylate kinase (dGMP:ATP) | ATP + DGMP ⇌ ADP + DGDP | cytosol | 2.7.4.8 | WP_092568742.1 or WP_092572031.1 | -
Nucleoside-diphosphate kinase (ATP:dGDP) | ATP + DGDP ⇌ ADP + DGTP | cytosol | 2.7.4.6 | WP_092568289.1 or WP_092569217.1 | -
Nucleoside triphosphate pyrophosphorylase (dgtp) | DGTP + H2O → DGMP + H+ + Diphosphate | cytosol | 3.6.1.19 | WP_092567506.1 or WP_092567572.1 | -
5'-nucleotidase (dGMP) | DGMP + H2O → Deoxyguanosine + Phosphate | cytosol | 3.1.3.89 | WP_092567856.1 | -
Nucleoside triphosphate tripolyhydrolase | DGTP + H2O → Deoxyguanosine + Inorganic triphosphate | cytosol | 3.1.5.1 | WP_092571446.1 | -
Ribonucleoside-diphosphate reductase (GDP) (glutaredoxin) | GDP + Glutaredoxin (reduced) → DGDP + Glutaredoxin (oxidized) + H2O | cytosol | - | (WP_092568163.1 and WP_092568164.1 and WP_092569859.1) or (WP_092568163.1 and WP_092568164.1 and WP_092572155.1) | -
Ribonucleoside-diphosphate reductase (UDP) | Reduced thioredoxin + UDP → DUDP + H2O + Oxidized thioredoxin | cytosol | 1.17.4.1 | WP_092568613.1 or WP_092569359.1 | -
Ribonucleoside-diphosphate reductase (UDP) (glutaredoxin) | Glutaredoxin (reduced) + UDP → DUDP + Glutaredoxin (oxidized) + H2O | cytosol | - | (WP_092568163.1 and WP_092568164.1 and WP_092569859.1) or (WP_092568163.1 and WP_092568164.1 and WP_092572155.1) | -
Ribonucleoside-triphosphate reductase (ATP) (flavodoxin) | ATP + Flavodoxin (reduced) - obsolete → DATP + H2O + Flavodoxin (oxidized) - obsolete | cytosol | - | - | -

Genes: WP_092571758.1, WP_092568886.1, WP_092568289.1, WP_092567762.1, WP_092569473.1, WP_092568229.1, WP_092568599.1, WP_092568311.1, WP_092569275.1, WP_092570691.1, WP_092569405.1, WP_092568228.1, WP_092570304.1, WP_092568742.1, WP_092572031.1, WP_092567484.1, WP_092567577.1, WP_092568142.1, WP_092568955.1, WP_092569159.1, WP_092570360.1, WP_092570393.1, WP_092570437.1, WP_092570594.1, WP_092571089.1, WP_092571569.1, WP_092571840.1, WP_092572202.1, WP_092567549.1, WP_092570693.1, WP_092570697.1, WP_092568509.1, WP_092568351.1, WP_092570180.1, WP_092571768.1, WP_092569474.1, WP_092569509.1, WP_092567475.1, WP_092567481.1, WP_092571771.1, WP_092571773.1, WP_092569827.1, WP_092570270.1, WP_092569217.1, WP_092569446.1, WP_092569829.1, WP_092567856.1, WP_092568941.1, WP_092567687.1, WP_092567506.1, WP_092567572.1, WP_092569025.1, WP_092571446.1, WP_092567756.1, WP_092570288.1, WP_092568613.1, WP_092569359.1, WP_092568163.1, WP_092568164.1, WP_092569859.1, WP_092572155.1, WP_092567804.1, WP_092568593.1, WP_092569476.1

Subsystem: Nucleotide Salvage Pathway